Succinyl-CoA degradation in Armillaria solidipes

Class: Ketone metabolism. Proteins placed by automatic annotation (unreviewed entries).

Sub-pathway: acetoacetyl-CoA from succinyl-CoA
Step 1 of 1: 3-oxoacid CoA-transferase (EC 2.8.3.5). Genes: ARMSODRAFT_918285 (A0A2H3BN52)
  a 3-oxo acid + succinyl-CoA = a 3-oxoacyl-CoA + succinate [RHEA:24564]
